UDP-N-acetyl-alpha-D-glucosamine biosynthesis in Paenibacillus typhae

Class: Nucleotide-sugar biosynthesis. Proteins placed by automatic annotation (unreviewed entries).

Sub-pathway: UDP-N-acetyl-alpha-D-glucosamine from N-acetyl-alpha-D-glucosamine 1-phosphate
Step 1 of 1: UDP-N-acetylglucosamine diphosphorylase (EC 2.7.7.23); glucosamine-1-phosphate N-acetyltransferase (EC 2.3.1.157). Genes: glmU (SAMN05216192_13240, A0A1G8ZCP2)
  N-acetyl-alpha-D-glucosamine 1-phosphate + UTP + H(+) = UDP-N-acetyl-alpha-D-glucosamine + diphosphate [RHEA:13509]
  alpha-D-glucosamine 1-phosphate + acetyl-CoA = N-acetyl-alpha-D-glucosamine 1-phosphate + CoA + H(+) [RHEA:13725]
